Tyrosine metabolism - Acinetobacter towneri
KEGG pathway atg00350
Organism: Acinetobacter towneri (Prokaryotes > Bacteria > other Gammaproteobacteria > Acinetobacter)
Genes are placed on KEGG's reference pathway by orthology. The organism may not use every step.
Class: Metabolism > Amino acid metabolism

Reactions:
* L-Tyrosine <=> 3-(4-Hydroxyphenyl)pyruvate. L-Tyrosine + 2-Oxoglutarate <=> 3-(4-Hydroxyphenyl)pyruvate + L-Glutamate (R00734, EC 2.6.1.1, 2.6.1.9). Catalysed by aspartate aminotransferase: J4G44_06985; histidinol-phosphate aminotransferase: J4G44_10205, J4G44_12265.
* 2,4-Dihydroxyhept-2-enedioate => Succinate semialdehyde. Succinate semialdehyde + Pyruvate <=> 2,4-Dihydroxyhept-2-enedioate (R01647, EC 4.1.2.52). Catalysed by 4-hydroxy-2-oxoheptanedioate aldolase: hpaI (J4G44_09415).
* 3,4-Dihydroxyphenylethyleneglycol <=> 3,4-Dihydroxymandelaldehyde. 3,4-Dihydroxyphenylethyleneglycol + NAD+ <=> 3,4-Dihydroxymandelaldehyde + NADH + H+ (R04880, EC 1.1.1.1). Catalysed by alcohol dehydrogenase: J4G44_05690, J4G44_09515; S-(hydroxymethyl)glutathione dehydrogenase / alcohol dehydrogenase: J4G44_08750; alcohol dehydrogenase: J4G44_07845.
